Fatty acid biosynthesis - Pseudomonas ogarae SWRI108
KEGG pathway pza00061
Organism: Pseudomonas ogarae SWRI108 (Prokaryotes > Bacteria > other Gammaproteobacteria > Pseudomonas)
Projected from a reference pathway through KEGG orthologs, so not all of it need apply to this organism.
Class: Metabolism > Lipid metabolism

Fatty acid biosynthesis, elongation (module M00083, complete in this genome):
1. Acetyl-[acyl-carrier protein] + Malonyl-[acyl-carrier protein] => Acetoacetyl-[acp]. Acetyl-[acyl-carrier protein] + Malonyl-[acyl-carrier protein] <=> Acetoacetyl-[acp] + CO2 + Acyl-carrier protein (R04355, EC 2.3.1.179, 2.3.1.41). Catalysed by 3-oxoacyl-[acyl-carrier-protein] synthase I: HU749_003265, HU749_015715, fabB (HU749_021735); 3-oxoacyl-[acyl-carrier-protein] synthase II: HU749_003250, fabF (HU749_014790), fabF (HU749_021335).
2. Acetoacetyl-[acp] <=> (3R)-3-Hydroxybutanoyl-[acyl-carrier protein]. (3R)-3-Hydroxybutanoyl-[acyl-carrier protein] + NADP+ <=> Acetoacetyl-[acp] + NADPH + H+ (R04533, EC 1.1.1.100). Catalysed by 3-oxoacyl-[acyl-carrier protein] reductase: HU749_002300, fabG (HU749_003255), HU749_004330, HU749_011975, HU749_012490, HU749_012495, HU749_015695, HU749_016685, HU749_020870, fabG (HU749_021345), HU749_023120.
3. (3R)-3-Hydroxybutanoyl-[acyl-carrier protein] <=> But-2-enoyl-[acyl-carrier protein]. (3R)-3-Hydroxybutanoyl-[acyl-carrier protein] <=> But-2-enoyl-[acyl-carrier protein] + H2O (R04428, EC 4.2.1.59). Catalysed by 3-hydroxyacyl-[acyl-carrier protein] dehydratase / trans-2-decenoyl-[acyl-carrier protein] isomerase: fabA (HU749_021730); 3-hydroxyacyl-[acyl-carrier-protein] dehydratase: fabZ (HU749_006615).
4. But-2-enoyl-[acyl-carrier protein] <=> Butyryl-[acp]. Butyryl-[acp] + NAD+ <=> But-2-enoyl-[acyl-carrier protein] + NADH + H+ (R04429, EC 1.3.1.9). Catalysed by enoyl-[acyl-carrier protein] reductase I: HU749_017700. Alternatively: Butyryl-[acp] + NADP+ <=> But-2-enoyl-[acyl-carrier protein] + NADPH + H+ (R04430, EC 1.3.1.10). Catalysed by enoyl-[acyl-carrier protein] reductase I: HU749_017700.
5. Butyryl-[acp] + Malonyl-[acyl-carrier protein] => 3-Oxohexanoyl-[acp]. Butyryl-[acp] + Malonyl-[acyl-carrier protein] <=> 3-Oxohexanoyl-[acp] + CO2 + Acyl-carrier protein (R04952, EC 2.3.1.179, 2.3.1.41). Catalysed by 3-oxoacyl-[acyl-carrier-protein] synthase I: HU749_003265, HU749_015715, fabB; 3-oxoacyl-[acyl-carrier-protein] synthase II: HU749_003250, fabF.
6. 3-Oxohexanoyl-[acp] <=> (3R)-3-Hydroxyhexanoyl-[acyl-carrier protein]. (3R)-3-Hydroxyhexanoyl-[acyl-carrier protein] + NADP+ <=> 3-Oxohexanoyl-[acp] + NADPH + H+ (R04953, EC 1.1.1.100). Catalysed by 3-oxoacyl-[acyl-carrier protein] reductase: HU749_002300, fabG, HU749_004330, HU749_011975, HU749_012490, HU749_012495, HU749_015695, HU749_016685, HU749_020870, HU749_023120.
7. (3R)-3-Hydroxyhexanoyl-[acyl-carrier protein] <=> trans-Hex-2-enoyl-[acp]. (3R)-3-Hydroxyhexanoyl-[acyl-carrier protein] <=> trans-Hex-2-enoyl-[acp] + H2O (R04954, EC 4.2.1.59). Catalysed by 3-hydroxyacyl-[acyl-carrier protein] dehydratase / trans-2-decenoyl-[acyl-carrier protein] isomerase: fabA; 3-hydroxyacyl-[acyl-carrier-protein] dehydratase: fabZ.
8. trans-Hex-2-enoyl-[acp] <=> Hexanoyl-[acp]. Hexanoyl-[acp] + NAD+ <=> trans-Hex-2-enoyl-[acp] + NADH + H+ (R04955, EC 1.3.1.9). Catalysed by enoyl-[acyl-carrier protein] reductase I: HU749_017700. Alternatively: Hexanoyl-[acp] + NADP+ <=> trans-Hex-2-enoyl-[acp] + NADPH + H+ (R04956, EC 1.3.1.10). Catalysed by enoyl-[acyl-carrier protein] reductase I: HU749_017700.
9. Hexanoyl-[acp] + Malonyl-[acyl-carrier protein] => 3-Oxooctanoyl-[acp]. Hexanoyl-[acp] + Malonyl-[acyl-carrier protein] <=> 3-Oxooctanoyl-[acp] + CO2 + Acyl-carrier protein (R04957, EC 2.3.1.179, 2.3.1.41). Catalysed by 3-oxoacyl-[acyl-carrier-protein] synthase I: HU749_003265, HU749_015715, fabB; 3-oxoacyl-[acyl-carrier-protein] synthase II: HU749_003250, fabF.
10. 3-Oxooctanoyl-[acp] <=> (3R)-3-Hydroxyoctanoyl-[acyl-carrier protein]. (3R)-3-Hydroxyoctanoyl-[acyl-carrier protein] + NADP+ <=> 3-Oxooctanoyl-[acp] + NADPH + H+ (R04536, EC 1.1.1.100). Catalysed by 3-oxoacyl-[acyl-carrier protein] reductase: HU749_002300, fabG, HU749_004330, HU749_011975, HU749_012490, HU749_012495, HU749_015695, HU749_016685, HU749_020870, HU749_023120.
11. (3R)-3-Hydroxyoctanoyl-[acyl-carrier protein] <=> trans-Oct-2-enoyl-[acp]. (3R)-3-Hydroxyoctanoyl-[acyl-carrier protein] <=> trans-Oct-2-enoyl-[acp] + H2O (R04537, EC 4.2.1.59). Catalysed by 3-hydroxyacyl-[acyl-carrier protein] dehydratase / trans-2-decenoyl-[acyl-carrier protein] isomerase: fabA; 3-hydroxyacyl-[acyl-carrier-protein] dehydratase: fabZ.
12. trans-Oct-2-enoyl-[acp] <=> Octanoyl-[acp]. Octanoyl-[acp] + NAD+ <=> trans-Oct-2-enoyl-[acp] + NADH + H+ (R04958, EC 1.3.1.9). Catalysed by enoyl-[acyl-carrier protein] reductase I: HU749_017700. Alternatively: Octanoyl-[acp] + NADP+ <=> trans-Oct-2-enoyl-[acp] + NADPH + H+ (R04959, EC 1.3.1.10). Catalysed by enoyl-[acyl-carrier protein] reductase I: HU749_017700.
13. Octanoyl-[acp] + Malonyl-[acyl-carrier protein] => 3-Oxodecanoyl-[acp]. Octanoyl-[acp] + Malonyl-[acyl-carrier protein] <=> 3-Oxodecanoyl-[acp] + CO2 + Acyl-carrier protein (R04960, EC 2.3.1.179, 2.3.1.41). Catalysed by 3-oxoacyl-[acyl-carrier-protein] synthase I: HU749_003265, HU749_015715, fabB; 3-oxoacyl-[acyl-carrier-protein] synthase II: HU749_003250, fabF.
14. 3-Oxodecanoyl-[acp] <=> (3R)-3-Hydroxydecanoyl-[acyl-carrier protein]. (3R)-3-Hydroxydecanoyl-[acyl-carrier protein] + NADP+ <=> 3-Oxodecanoyl-[acp] + NADPH (R04534, EC 1.1.1.100). Catalysed by 3-oxoacyl-[acyl-carrier protein] reductase: HU749_002300, fabG, HU749_004330, HU749_011975, HU749_012490, HU749_012495, HU749_015695, HU749_016685, HU749_020870, HU749_023120.
15. (3R)-3-Hydroxydecanoyl-[acyl-carrier protein] <=> trans-Dec-2-enoyl-[acp]. (3R)-3-Hydroxydecanoyl-[acyl-carrier protein] <=> trans-Dec-2-enoyl-[acp] + H2O (R04535, EC 4.2.1.59). Catalysed by 3-hydroxyacyl-[acyl-carrier protein] dehydratase / trans-2-decenoyl-[acyl-carrier protein] isomerase: fabA; 3-hydroxyacyl-[acyl-carrier-protein] dehydratase: fabZ.
16. trans-Dec-2-enoyl-[acp] <=> Decanoyl-[acp]. Decanoyl-[acp] + NAD+ <=> trans-Dec-2-enoyl-[acp] + NADH + H+ (R04961, EC 1.3.1.9). Catalysed by enoyl-[acyl-carrier protein] reductase I: HU749_017700. Alternatively: Decanoyl-[acp] + NADP+ <=> trans-Dec-2-enoyl-[acp] + NADPH + H+ (R04962, EC 1.3.1.10). Catalysed by enoyl-[acyl-carrier protein] reductase I: HU749_017700.
17. Decanoyl-[acp] + Malonyl-[acyl-carrier protein] => 3-Oxododecanoyl-[acp]. Decanoyl-[acp] + Malonyl-[acyl-carrier protein] <=> 3-Oxododecanoyl-[acp] + CO2 + Acyl-carrier protein (R04963, EC 2.3.1.179, 2.3.1.41). Catalysed by 3-oxoacyl-[acyl-carrier-protein] synthase I: HU749_003265, HU749_015715, fabB; 3-oxoacyl-[acyl-carrier-protein] synthase II: HU749_003250, fabF.
18. 3-Oxododecanoyl-[acp] <=> (3R)-3-Hydroxydodecanoyl-[acyl-carrier protein]. (3R)-3-Hydroxydodecanoyl-[acyl-carrier protein] + NADP+ <=> 3-Oxododecanoyl-[acp] + NADPH + H+ (R04964, EC 1.1.1.100). Catalysed by 3-oxoacyl-[acyl-carrier protein] reductase: HU749_002300, fabG, HU749_004330, HU749_011975, HU749_012490, HU749_012495, HU749_015695, HU749_016685, HU749_020870, HU749_023120.
19. (3R)-3-Hydroxydodecanoyl-[acyl-carrier protein] <=> trans-Dodec-2-enoyl-[acp]. (3R)-3-Hydroxydodecanoyl-[acyl-carrier protein] <=> trans-Dodec-2-enoyl-[acp] + H2O (R04965, EC 4.2.1.59). Catalysed by 3-hydroxyacyl-[acyl-carrier protein] dehydratase / trans-2-decenoyl-[acyl-carrier protein] isomerase: fabA; 3-hydroxyacyl-[acyl-carrier-protein] dehydratase: fabZ.
20. trans-Dodec-2-enoyl-[acp] <=> Dodecanoyl-[acyl-carrier protein]. Dodecanoyl-[acyl-carrier protein] + NAD+ <=> trans-Dodec-2-enoyl-[acp] + NADH + H+ (R04724, EC 1.3.1.9). Catalysed by enoyl-[acyl-carrier protein] reductase I: HU749_017700. Alternatively: Dodecanoyl-[acyl-carrier protein] + NADP+ <=> trans-Dodec-2-enoyl-[acp] + NADPH + H+ (R04725, EC 1.3.1.10). Catalysed by enoyl-[acyl-carrier protein] reductase I: HU749_017700.
21. Dodecanoyl-[acyl-carrier protein] + Malonyl-[acyl-carrier protein] => 3-Oxotetradecanoyl-[acp]. Dodecanoyl-[acyl-carrier protein] + Malonyl-[acyl-carrier protein] <=> 3-Oxotetradecanoyl-[acp] + CO2 + Acyl-carrier protein (R04726, EC 2.3.1.179, 2.3.1.41). Catalysed by 3-oxoacyl-[acyl-carrier-protein] synthase I: HU749_003265, HU749_015715, fabB; 3-oxoacyl-[acyl-carrier-protein] synthase II: HU749_003250, fabF.
22. 3-Oxotetradecanoyl-[acp] <=> (3R)-3-Hydroxytetradecanoyl-[acyl-carrier protein]. (3R)-3-Hydroxytetradecanoyl-[acyl-carrier protein] + NADP+ <=> 3-Oxotetradecanoyl-[acp] + NADPH + H+ (R04566, EC 1.1.1.100). Catalysed by 3-oxoacyl-[acyl-carrier protein] reductase: HU749_002300, fabG, HU749_004330, HU749_011975, HU749_012490, HU749_012495, HU749_015695, HU749_016685, HU749_020870, HU749_023120.
23. (3R)-3-Hydroxytetradecanoyl-[acyl-carrier protein] <=> trans-Tetradec-2-enoyl-[acp]. (3R)-3-Hydroxytetradecanoyl-[acyl-carrier protein] <=> trans-Tetradec-2-enoyl-[acp] + H2O (R04568, EC 4.2.1.59). Catalysed by 3-hydroxyacyl-[acyl-carrier protein] dehydratase / trans-2-decenoyl-[acyl-carrier protein] isomerase: fabA; 3-hydroxyacyl-[acyl-carrier-protein] dehydratase: fabZ.
24. trans-Tetradec-2-enoyl-[acp] <=> Tetradecanoyl-[acp]. Tetradecanoyl-[acp] + NAD+ <=> trans-Tetradec-2-enoyl-[acp] + NADH + H+ (R04966, EC 1.3.1.9). Catalysed by enoyl-[acyl-carrier protein] reductase I: HU749_017700. Alternatively: Tetradecanoyl-[acp] + NADP+ <=> trans-Tetradec-2-enoyl-[acp] + NADPH + H+ (R04967, EC 1.3.1.10). Catalysed by enoyl-[acyl-carrier protein] reductase I: HU749_017700.
25. Tetradecanoyl-[acp] + Malonyl-[acyl-carrier protein] => 3-Oxohexadecanoyl-[acp]. Tetradecanoyl-[acp] + Malonyl-[acyl-carrier protein] <=> 3-Oxohexadecanoyl-[acp] + CO2 + Acyl-carrier protein (R04968, EC 2.3.1.179, 2.3.1.41). Catalysed by 3-oxoacyl-[acyl-carrier-protein] synthase I: HU749_003265, HU749_015715, fabB; 3-oxoacyl-[acyl-carrier-protein] synthase II: HU749_003250, fabF.
26. 3-Oxohexadecanoyl-[acp] <=> (3R)-3-Hydroxypalmitoyl-[acyl-carrier protein]. (3R)-3-Hydroxypalmitoyl-[acyl-carrier protein] + NADP+ <=> 3-Oxohexadecanoyl-[acp] + NADPH + H+ (R04543, EC 1.1.1.100). Catalysed by 3-oxoacyl-[acyl-carrier protein] reductase: HU749_002300, fabG, HU749_004330, HU749_011975, HU749_012490, HU749_012495, HU749_015695, HU749_016685, HU749_020870, HU749_023120.
27. (3R)-3-Hydroxypalmitoyl-[acyl-carrier protein] <=> trans-Hexadec-2-enoyl-[acp]. (3R)-3-Hydroxypalmitoyl-[acyl-carrier protein] <=> trans-Hexadec-2-enoyl-[acp] + H2O (R04544, EC 4.2.1.59). Catalysed by 3-hydroxyacyl-[acyl-carrier protein] dehydratase / trans-2-decenoyl-[acyl-carrier protein] isomerase: fabA; 3-hydroxyacyl-[acyl-carrier-protein] dehydratase: fabZ.
28. trans-Hexadec-2-enoyl-[acp] <=> Hexadecanoyl-[acp]. Hexadecanoyl-[acp] + NAD+ <=> trans-Hexadec-2-enoyl-[acp] + NADH + H+ (R04969, EC 1.3.1.9). Catalysed by enoyl-[acyl-carrier protein] reductase I: HU749_017700. Alternatively: Hexadecanoyl-[acp] + NADP+ <=> trans-Hexadec-2-enoyl-[acp] + NADPH + H+ (R04970, EC 1.3.1.10). Catalysed by enoyl-[acyl-carrier protein] reductase I: HU749_017700.

Fatty acid biosynthesis, initiation (module M00082, complete in this genome):
1. Acetyl-CoA <=> Malonyl-CoA. ATP + Acetyl-CoA + HCO3- <=> ADP + Orthophosphate + Malonyl-CoA (R00742, EC 6.4.1.2). Catalysed by acetyl-CoA carboxylase, biotin carboxylase subunit: accC (HU749_004240); acetyl-CoA carboxylase carboxyl transferase subunit alpha: HU749_006640; acetyl-CoA carboxylase carboxyl transferase subunit beta: accD (HU749_020210); acetyl-CoA carboxylase biotin carboxyl carrier protein: accB (HU749_004245); acetyl-CoA/propionyl-CoA/long-chain acyl-CoA carboxylase, biotin carboxylase, biotin carboxyl carrier protein: HU749_025960.
2. Malonyl-CoA => Malonyl-[acyl-carrier protein]. Malonyl-CoA + Acyl-carrier protein <=> CoA + Malonyl-[acyl-carrier protein] (R01626, EC 2.3.1.39). Catalysed by [acyl-carrier-protein] S-malonyltransferase: fabD (HU749_021350).
3. From the substrate of step 1: Acetyl-CoA => Acetyl-[acyl-carrier protein]. Reaction R01624. No gene is listed for this step.
4. Acetyl-[acyl-carrier protein] + Malonyl-[acyl-carrier protein] => Acetoacetyl-[acp]. Reaction R04355 (HU749_003265, HU749_015715, fabB, HU749_003250, fabF), as in step 1 of module M00083.
  Alternative to steps 3-4: Acetyl-CoA + Malonyl-[acyl-carrier protein] => Acetoacetyl-[acp]. Acetyl-CoA + Malonyl-[acyl-carrier protein] <=> Acetoacetyl-[acp] + CoA + CO2 (R10707, EC 2.3.1.180). Catalysed by 3-oxoacyl-[acyl-carrier-protein] synthase III: HU749_008925.

Further reactions:
  Hexadecanoic acid => Palmitoyl-CoA. ATP + Hexadecanoic acid + CoA <=> AMP + Palmitoyl-CoA + Diphosphate (R01280, EC 6.2.1.3). Catalysed by long-chain-fatty-acid---CoA ligase: fadD2 (HU749_007720), fadD1 (HU749_007725), HU749_013690.
  Acyl-[acyl-carrier protein] + Malonyl-[acyl-carrier protein] => 3-Oxoacyl-[acyl-carrier protein]. Acyl-[acyl-carrier protein] + Malonyl-[acyl-carrier protein] <=> 3-Oxoacyl-[acyl-carrier protein] + CO2 + Acyl-carrier protein (R02768, EC 2.3.1.179, 2.3.1.41). Catalysed by 3-oxoacyl-[acyl-carrier-protein] synthase I: HU749_003265, HU749_015715, fabB; 3-oxoacyl-[acyl-carrier-protein] synthase II: HU749_003250, fabF.
  3-Oxoacyl-[acyl-carrier protein] <=> (3R)-3-Hydroxyacyl-[acyl-carrier protein]. (3R)-3-Hydroxyacyl-[acyl-carrier protein] + NADP+ <=> 3-Oxoacyl-[acyl-carrier protein] + NADPH + H+ (R02767, EC 1.1.1.100). Catalysed by 3-oxoacyl-[acyl-carrier protein] reductase: HU749_002300, fabG, HU749_004330, HU749_011975, HU749_012490, HU749_012495, HU749_015695, HU749_016685, HU749_020870, HU749_023120.
  (3R)-3-Hydroxyacyl-[acyl-carrier protein] <=> trans-2,3-Dehydroacyl-[acyl-carrier protein]. (3R)-3-Hydroxyacyl-[acyl-carrier protein] <=> trans-2,3-Dehydroacyl-[acyl-carrier protein] + H2O (R10208, EC 4.2.1.59). Catalysed by 3-hydroxyacyl-[acyl-carrier protein] dehydratase / trans-2-decenoyl-[acyl-carrier protein] isomerase: fabA; 3-hydroxyacyl-[acyl-carrier-protein] dehydratase: fabZ.
  trans-2,3-Dehydroacyl-[acyl-carrier protein] <=> Acyl-[acyl-carrier protein]. Acyl-[acyl-carrier protein] + NAD+ <=> trans-2,3-Dehydroacyl-[acyl-carrier protein] + NADH + H+ (R01403, EC 1.3.1.9). Catalysed by enoyl-[acyl-carrier protein] reductase I: HU749_017700.
  trans-2,3-Dehydroacyl-[acyl-carrier protein] <=> Acyl-[acyl-carrier protein]. Acyl-[acyl-carrier protein] + NADP+ <=> trans-2,3-Dehydroacyl-[acyl-carrier protein] + NADPH + H+ (R01404, EC 1.3.1.10). Catalysed by enoyl-[acyl-carrier protein] reductase I: HU749_017700.
  Hexadecanoyl-[acp] + Malonyl-[acyl-carrier protein] => 3-Oxostearoyl-[acp]. Hexadecanoyl-[acp] + Malonyl-[acyl-carrier protein] <=> 3-Oxostearoyl-[acp] + Acyl-carrier protein + CO2 (R07762, EC 2.3.1.179, 2.3.1.41). Catalysed by 3-oxoacyl-[acyl-carrier-protein] synthase I: HU749_003265, HU749_015715, fabB; 3-oxoacyl-[acyl-carrier-protein] synthase II: HU749_003250, fabF.
  3-Oxostearoyl-[acp] <=> (3R)-3-Hydroxyoctadecanoyl-[acyl-carrier protein]. 3-Oxostearoyl-[acp] + NADPH + H+ <=> (3R)-3-Hydroxyoctadecanoyl-[acyl-carrier protein] + NADP+ (R07763, EC 1.1.1.100). Catalysed by 3-oxoacyl-[acyl-carrier protein] reductase: HU749_002300, fabG, HU749_004330, HU749_011975, HU749_012490, HU749_012495, HU749_015695, HU749_016685, HU749_020870, HU749_023120.
  (3R)-3-Hydroxyoctadecanoyl-[acyl-carrier protein] <=> (2E)-Octadecenoyl-[acp]. (3R)-3-Hydroxyoctadecanoyl-[acyl-carrier protein] <=> (2E)-Octadecenoyl-[acp] + H2O (R07764, EC 2.3.1.-, 4.2.1.-). Catalysed by 3-hydroxyacyl-[acyl-carrier-protein] dehydratase: fabZ.
  (2E)-Octadecenoyl-[acp] <=> Octadecanoyl-[acyl-carrier protein]. (2E)-Octadecenoyl-[acp] + NADH + H+ <=> Octadecanoyl-[acyl-carrier protein] + NAD+ (R07765, EC 1.3.1.9). Catalysed by enoyl-[acyl-carrier protein] reductase I: HU749_017700.
  trans-Dec-2-enoyl-[acp] <=> cis-Dec-3-enoyl-[acp] (R07639, EC 5.3.3.14). Catalysed by 3-hydroxyacyl-[acyl-carrier protein] dehydratase / trans-2-decenoyl-[acyl-carrier protein] isomerase: fabA.
  Long-chain fatty acid => Long-chain acyl-CoA. ATP + Long-chain fatty acid + CoA <=> AMP + Diphosphate + Long-chain acyl-CoA (R00390, EC 6.2.1.3). Catalysed by long-chain-fatty-acid---CoA ligase: fadD2, fadD1, HU749_013690.

Compounds on the reference map, across all species:
Acetyl-CoA; Malonyl-CoA; Palmitoyl-CoA; Acyl-[acyl-carrier protein]; Acyl-carrier protein; Hexadecanoic acid; Malonate; Long-chain fatty acid; 3-Oxoacyl-[acyl-carrier protein]; trans-2,3-Dehydroacyl-[acyl-carrier protein]; (9Z)-Octadecenoic acid; Oleoyl-[acyl-carrier protein]; Malonyl-[acyl-carrier protein]; (3R)-3-Hydroxyacyl-[acyl-carrier protein]; Octadecanoic acid; Decanoic acid; Dodecanoic acid; Long-chain acyl-CoA; Acetyl-[acyl-carrier protein]; Octadecanoyl-[acyl-carrier protein]; cis-Dec-3-enoyl-[acp]; But-2-enoyl-[acyl-carrier protein]; (3R)-3-Hydroxybutanoyl-[acyl-carrier protein]; (3R)-3-Hydroxydecanoyl-[acyl-carrier protein]; (3R)-3-Hydroxyoctanoyl-[acyl-carrier protein]; (3R)-3-Hydroxypalmitoyl-[acyl-carrier protein]; (3R)-3-Hydroxytetradecanoyl-[acyl-carrier protein]; Dodecanoyl-[acyl-carrier protein]; Acetoacetyl-[acp]; Butyryl-[acp]; 3-Oxohexanoyl-[acp]; (3R)-3-Hydroxyhexanoyl-[acyl-carrier protein]; trans-Hex-2-enoyl-[acp]; Hexanoyl-[acp]; 3-Oxooctanoyl-[acp]; trans-Oct-2-enoyl-[acp]; Octanoyl-[acp]; 3-Oxodecanoyl-[acp]; trans-Dec-2-enoyl-[acp]; Decanoyl-[acp]; 3-Oxododecanoyl-[acp]; (3R)-3-Hydroxydodecanoyl-[acyl-carrier protein]; trans-Dodec-2-enoyl-[acp]; 3-Oxotetradecanoyl-[acp]; trans-Tetradec-2-enoyl-[acp]; Tetradecanoyl-[acp]; 3-Oxohexadecanoyl-[acp]; trans-Hexadec-2-enoyl-[acp]; Hexadecanoyl-[acp]; Octanoic acid; Tetradecanoic acid; (9Z)-Hexadecenoic acid; 3-Oxostearoyl-[acp]; (3R)-3-Hydroxyoctadecanoyl-[acyl-carrier protein]; (2E)-Octadecenoyl-[acp]; Hexadecenoyl-[acyl-carrier protein]; Long-chain acyl-[acyl-carrier protein]; n-7 Unsaturated acyl-[acyl-carrier protein]

Modules complete in this genome:
  beta-Oxidation, acyl-CoA synthesis (M00086)
  Fatty acid biosynthesis, initiation (M00082)
  Fatty acid biosynthesis, elongation (M00083)

Related pathways:
  Citrate cycle (TCA cycle); Fatty acid degradation; Mycolic acid biosynthesis; beta-Alanine metabolism; Glycerolipid metabolism; Glycerophospholipid metabolism; Pyruvate metabolism; Lipoic acid metabolism
